Organism: Zoysia japonica ssp. nagirizaki
Source: MapMan bin assignment (PLAZA 5.0)

Genes assigned to this bin (9):
Zjn_sc00002.1.g10710.1.am.mk, Zjn_sc00009.1.g02970.1.am.mk, Zjn_sc00009.1.g09260.1.sm.mkhc, Zjn_sc00012.1.g04050.1.sm.mkhc, Zjn_sc00016.1.g03310.1.am.mk, Zjn_sc00016.1.g03340.1.sm.mk, Zjn_sc00025.1.g01600.1.sm.mkhc, Zjn_sc00026.1.g02690.1.sm.mkhc, Zjn_sc00043.1.g02640.1.am.mkhc

MapMan bin: Protein homeostasis > proteolysis > protease inhibitor activities > Cystatin protease inhibitor
Identifier: 19.4.6.5
Parent bin: Protein homeostasis > proteolysis > protease inhibitor activities
